Regulon: Pbr018814.1 targets
Species: Pyrus bretschneideri
Database: PlantRegMap
Method: promoter scan with the factor's binding motif, no further support

Genes with the motif in their promoter (258):
Pbr025953.1, Pbr021051.1, Pbr002851.1, Pbr016192.1, Pbr020043.1, Pbr033694.1, Pbr042733.1, Pbr022279.1, Pbr017195.1, Pbr036805.2, Pbr005237.1, Pbr035843.1, Pbr034607.1, Pbr016936.1, Pbr016964.1, Pbr012601.1, Pbr001268.1, Pbr010788.1, Pbr010632.1, Pbr038915.1, Pbr021491.1, Pbr033328.1, Pbr038103.1, Pbr005227.1, Pbr016639.1,
Pbr010223.1, Pbr017735.1, Pbr027691.1, Pbr041918.1, Pbr006511.1, Pbr023628.1, Pbr040488.1, Pbr022860.1, Pbr021103.1, Pbr024387.1, Pbr004344.1, Pbr005268.1, Pbr005976.1, Pbr025285.1, Pbr027550.1, Pbr027482.1, Pbr042602.1, Pbr034765.1, Pbr013633.1, Pbr020255.1, Pbr000988.3, Pbr025185.1, Pbr008181.1, Pbr011796.1, Pbr028095.1,
Pbr005360.1, Pbr020771.1, Pbr011578.1, Pbr032259.1, Pbr014429.1, Pbr029529.1, Pbr006720.1, Pbr024163.1, Pbr033146.1, Pbr002622.1, Pbr001959.1, Pbr035049.1, Pbr028901.2, Pbr041315.1, Pbr023412.1, Pbr013440.1, Pbr006955.1, Pbr024063.1, Pbr042616.1, Pbr031698.1, Pbr006945.1, Pbr018157.1, Pbr018454.1, Pbr036775.1, Pbr030493.1,
Pbr010543.1, Pbr014268.1, Pbr021979.1, Pbr006954.1, Pbr009433.1, Pbr042657.1, Pbr034928.1, Pbr039114.1, Pbr027783.1, Pbr020773.1, Pbr015673.1, Pbr003850.1, Pbr020778.1, Pbr041313.1, Pbr020818.1, Pbr013063.1, Pbr030782.1, Pbr007700.2, Pbr005889.1, Pbr002244.1, Pbr006273.1, Pbr028053.1, Pbr026453.1, Pbr004825.1, Pbr006178.1,
Pbr037589.1, Pbr033091.1, Pbr040756.1, Pbr014090.1, Pbr022332.1, Pbr025355.1, Pbr018563.2, Pbr009908.1, Pbr032413.2, Pbr029417.1, Pbr012507.1, Pbr002905.1, Pbr009425.1, Pbr007169.1, Pbr026719.1, Pbr020203.1, Pbr016144.1, Pbr009942.1, Pbr009627.1, Pbr006274.1, Pbr035511.2, Pbr006570.1, Pbr000369.1, Pbr035191.1, Pbr000496.1,
Pbr038250.1, Pbr027920.1, Pbr032258.1, Pbr035223.1, Pbr015312.1, Pbr036464.1, Pbr013028.1, Pbr029874.1, Pbr037695.1, Pbr016243.1, Pbr020607.1, Pbr038878.1, Pbr036130.1, Pbr002426.1, Pbr020294.1, Pbr005179.1, Pbr008366.1, Pbr005809.1, Pbr017974.1, Pbr004613.1, Pbr009061.1, Pbr039986.1, Pbr041175.1, Pbr013675.1, Pbr018870.1,
Pbr040632.1, Pbr034262.2, Pbr001312.1, Pbr020215.1, Pbr019333.1, Pbr032317.1, Pbr033755.1, Pbr006422.2, Pbr028441.1, Pbr022130.1, Pbr006263.1, Pbr014267.2, Pbr041739.1, Pbr001842.1, Pbr009588.1, Pbr016627.1, Pbr030330.2, Pbr015614.1, Pbr023163.1, Pbr011140.1, Pbr013470.1, Pbr022734.1, Pbr029818.1, Pbr020900.1, Pbr034327.1,
Pbr012267.1, Pbr028718.1, Pbr020535.1, Pbr041574.1, Pbr039782.1, Pbr019283.1, Pbr022376.1, Pbr042682.1, Pbr014620.1, Pbr010371.1, Pbr008857.1, Pbr032458.1, Pbr042810.1, Pbr027218.1, Pbr008369.1, Pbr041681.1, Pbr015250.1, Pbr026745.1, Pbr019372.1, Pbr005822.1, Pbr016252.1, Pbr042043.1, Pbr019022.1, Pbr027127.1, Pbr007391.1,
Pbr041174.1, Pbr016638.1, Pbr018029.1, Pbr030457.1, Pbr023172.1, Pbr015711.1, Pbr035195.1, Pbr032377.1, Pbr002845.1, Pbr028021.1, Pbr023326.2, Pbr039950.1, Pbr041752.1, Pbr016555.1, Pbr011363.1, Pbr025136.1, Pbr038979.2, Pbr017964.1, Pbr033185.1, Pbr038764.1, Pbr012938.1, Pbr003508.1, Pbr030479.1, Pbr033621.2, Pbr039282.1,
Pbr018052.1, Pbr021781.1, Pbr032831.1, Pbr037775.1, Pbr030380.1, Pbr005908.1, Pbr011616.1, Pbr039263.1, Pbr039959.1, Pbr011601.1, Pbr020608.1, Pbr008627.1, Pbr003130.1, Pbr003809.1, Pbr022236.1, Pbr032819.1, Pbr037044.1, Pbr015952.1, Pbr007194.1, Pbr034596.1, Pbr014483.1, Pbr013198.1, Pbr028493.1, Pbr028893.1, Pbr001574.1,
Pbr021668.1, Pbr035922.1, Pbr000096.1, Pbr033760.1, Pbr006978.1, Pbr025011.1, Pbr012637.1, Pbr010546.1
